Organism: Tarenaya hassleriana
Source: MapMan bin assignment (PLAZA 5.0)

Genes assigned to this bin (1):
- THA.LOC104821060

MapMan bin: RNA processing > organelle machinery > pre-mRNA splicing > plastidial RNA splicing > splicing factor (CFM2)
Identifier: 16.11.4.1.2
Parent bin: RNA processing > organelle machinery > pre-mRNA splicing > plastidial RNA splicing
